MapMan bin: Protein homeostasis > ubiquitin-proteasome system > ubiquitin-fold protein conjugation > Cullin-based ubiquitylation complexes > CUL4-DDB1 E3 ubiquitin ligase complexes > scaffold component CUL4
Species: Ceratophyllum demersum
Database: MapMan bin assignment (PLAZA 5.0)
Identifier: 19.2.2.8.3.1
Parent bin: Protein homeostasis > ubiquitin-proteasome system > ubiquitin-fold protein conjugation > Cullin-based ubiquitylation complexes > CUL4-DDB1 E3 ubiquitin ligase complexes

Genes assigned to this bin (2):
- CDE08G0075
- CDE02G3451
